phaeogem Chordaria linearis: glutathione-mediated detoxification II
Organism: Chordaria linearis
4 reactions and 39 genes.

- glutathione + RX -> a glutathione-S-conjugate + Halide in the cytosol. GSHTRAN-RXN, encoded by (C_linearis_contig12_1828_1 and C_linearis_contig12_1827_1) or (C_linearis_contig29_7270_1) or (C_linearis_contig9_16506_1) or (C_linearis_contig23_5902_1) or (C_linearis_contig37_9370_1) or (C_linearis_contig26_6680_1) or (C_linearis_contig54_12377_1) or (C_linearis_contig74_15022_1) or (C_linearis_contig35_8913_1) or (C_linearis_contig18_4365_1) or (C_linearis_contig27_6913_1) or (C_linearis_contig18_4297_1) or (C_linearis_contig51_12013_1) or (C_linearis_contig52_12139_1) or (C_linearis_contig131_2608_1) or (C_linearis_contig24_6041_1) or (C_linearis_contig6_12967_1) or (C_linearis_contig52_12159_1) or (C_linearis_contig5_11541_1) or (C_linearis_contig39_9723_1) or (C_linearis_contig52_12139_1 and C_linearis_contig52_12138_1) or (C_linearis_contig16_3786_1 and C_linearis_contig39_9723_1 and C_linearis_contig37_9370_1) or (C_linearis_contig26_6681_1) or (C_linearis_contig1_385_1) or (C_linearis_contig16_3786_1) or (C_linearis_contig89_16405_1) or (C_linearis_contig42_10489_1) or (C_linearis_contig13_2303_1) or (C_linearis_contig108_1062_1) or (C_linearis_contig23_5823_1) or (C_linearis_contig86_16201_1) or (C_linearis_contig23_5823_1 and C_linearis_contig12_1828_1 and C_linearis_contig12_1827_1) or (C_linearis_contig52_12138_1).
- a glutathione-S-conjugate + H2O -> an (L-cysteinylglycine)-S-conjugate + L-glutamate in the cytosol. RXN-6641, encoded by (C_linearis_contig118_1741_1) or (C_linearis_contig44_10806_1).
- an L-cysteine-S-conjugate + H2O -> a thiol + pyruvate + ammonium in the cytosol. L-cysteine-S-conjugate thiol-lyase (deaminating), encoded by (C_linearis_contig58_12758_1) or (C_linearis_contig54_12460_1) or (C_linearis_contig57_12705_1) or (C_linearis_contig3_7646_1) or (C_linearis_contig13_2203_1).
- S-adenosyl-L-methionine + a thiol -> S-adenosyl-L-homocysteine + a methyl thioether + H+ in the cytosol. thiol S-methyltransferase, encoded by C_linearis_contig34_8747_1.